One subsystem of KBase model GCF_000284235.1, a genome-scale metabolic model of Arcobacter sp. L: 19 reactions and 17 genes.
The model file names no subsystems; reactions are grouped by the subsystem or pathway that their identifiers have in BiGG, VMH, KEGG or MetaCyc, so a group may be only a fragment of its pathway.

reaction | equation | compartment | EC | gene rule | PMID
N2-succinyl-L-ornithine:2-oxoglutarate 5-aminotransferase | 2-Oxoglutarate + N2-Succinyl-L-ornithine ⇌ L-Glutamate + N-Succinyl-L-glutamate 5-semialdehyde | cytosol | 2.6.1.13, 2.6.1.81 | ABLL_RS09915 | -
ATP:L-glutamate 5-phosphotransferase | ATP + L-Glutamate ⇌ ADP + L-Glutamyl 5-phosphate | cytosol | 2.7.2.11 | ABLL_RS10545 | -
L-glutamate-5-semialdehyde:NADP+ 5-oxidoreductase (phosphorylating) | NADPH + H+ + L-Glutamyl 5-phosphate → NADP + Phosphate + L-Glutamate5-semialdehyde | cytosol | 1.2.1.41 | ABLL_RS11380 | -
L-glutamate 5-semialdehyde dehydratase (spontaneous) | L-Glutamate5-semialdehyde → H2O + H+ + 1-Pyrroline-5-carboxylate | cytosol | - | - | -
L-Proline:NADP+ 5-oxidoreductase | NADP + L-Proline ⇌ NADPH + 2 H+ + 1-Pyrroline-5-carboxylate | cytosol | 1.5.1.2 | ABLL_RS03680 | -
L-Proline:NAD+ 5-oxidoreductase | NAD + L-Proline ⇌ NADH + 2 H+ + 1-Pyrroline-5-carboxylate | cytosol | 1.5.1.2 | ABLL_RS03680 | -
L-Ornithine:2-oxo-acid aminotransferase | 2-Oxoglutarate + Ornithine ⇌ L-Glutamate + L-Glutamate5-semialdehyde | cytosol | 2.6.1.13 | ABLL_RS09915 | -
Acetyl-CoA:L-glutamate N-acetyltransferase | Acetyl-CoA + L-Glutamate → CoA + H+ + N-Acetyl-L-glutamate | cytosol | 2.3.1.1 | ABLL_RS11590 | -
N2-Acetyl-L-ornithine:L-glutamate N-acetyltransferase | L-Glutamate + N-Acetylornithine ⇌ Ornithine + N-Acetyl-L-glutamate | cytosol | 2.3.1.35 | ABLL_RS11590 | -
Carbamoyl-phosphate:L-ornithine carbamoyltransferase | Ornithine + Carbamoylphosphate → Phosphate + H+ + Citrulline | cytosol | 2.1.3.3 | ABLL_RS07990 | -
ATP:N-acetyl-L-glutamate 5-phosphotransferase | ATP + N-Acetyl-L-glutamate ⇌ ADP + n-acetylglutamyl-phosphate | cytosol | 2.7.2.8 | ABLL_RS12905 | -
N-acetyl-L-glutamate-5-semialdehyde:NADP+ 5-oxidoreductase (phosphrylating) | NADPH + H+ + n-acetylglutamyl-phosphate → NADP + Phosphate + 2-Acetamido-5-oxopentanoate | cytosol | 1.2.1.38 | ABLL_RS06310 | -
N2-Acetyl-L-ornithine:2-oxoglutarate aminotransferase | 2-Oxoglutarate + N-Acetylornithine ⇌ L-Glutamate + 2-Acetamido-5-oxopentanoate | cytosol | 2.6.1.11 | ABLL_RS02025 and ABLL_RS09915 | -
4-Guanidinobutanamide amidohydrolase | H2O + 4-Guanidinobutanamide → NH3 + 4-Guanidinobutanoate | cytosol | 3.5.1.4 | ABLL_RS11420 | -
L-arginine carboxy-lyase (agmatine-forming) | L-Arginine + H+ → CO2 + Agmatine | cytosol | 4.1.1.19 | ABLL_RS06210 | -
Agmatine amidinohydrolase | H2O + Agmatine → Urea + Putrescine | cytosol | 3.5.3.11 | ABLL_RS10380 | -
4-Aminobutyraldehyde:NAD+ oxidoreductase | H2O + NADP + 4-Aminobutanal → NADPH + 2 H+ + GABA | cytosol | 1.2.1.3 | ABLL_RS02585 | -
4-aminobutanal:NAD+ 1-oxidoreductase | H2O + NAD + 4-Aminobutanal → NADH + 2 H+ + GABA | cytosol | 1.2.1.-, 1.2.1.19, 1.2.1.3 | ABLL_RS02585 | -
Urea-1-carboxylate amidohydrolase | H2O + 3 H+ + Allophanate → 2 CO2 + 2 NH3 | cytosol | 3.5.1.54 | (ABLL_RS09215 and ABLL_RS09210) or (ABLL_RS10180 and ABLL_RS10175) | -

Subsystem: Arginine and proline metabolism